Carbon fixation in photosynthetic organisms in Anaerostipes hominis (ex Lee et al. 2021)
Subsystem of 2025494.3 (emmamglass/ProbioticsAndWomensHealth), a genome-scale metabolic model of Anaerostipes hominis (ex Lee et al. 2021). It holds 3 reactions and 20 genes.
The model file names no subsystems; reactions are grouped by the subsystem or pathway that their identifiers have in BiGG, VMH, KEGG or MetaCyc, so a group may be only a fragment of its pathway.
Identifiers like bprl:CL2_23280 are KEGG genes, often of other species, which seem to stand in for this genome's matching genes.

- D-fructose-6-phosphate + Glyceraldehyde3-phosphate <-> D-Xylulose5-phosphate + D-Erythrose4-phosphate in the cytosol. Transketolase, Putative (EC 2.2.1.1), encoded by bprl:CL2_23280 or acac:EYQ97_13195 or acac:EYQ97_13200 or apv:Apar_0129 or arf:AR1Y2_0639.
- D-Erythrose4-phosphate + Glycerone-phosphate <-> Sedoheptulose 1,7-bisphosphate in the cytosol. Sedoheptulose 1,7-Bisphosphate D-Glyceraldehyde-3-Phosphate-Lyase (EC 4.1.2.-, 4.1.2.13), encoded by bprl:CL2_19910 or acac:EYQ97_14470 or acac:EYQ97_02305 or acac:EYQ97_08020 or bthv:CQJ30_17465 or acac:EYQ97_15530 or acac:EYQ97_10805 or hor:Hore_18020 or arf:AR1Y2_0119 or acac:EYQ97_11970 or bprl:CL2_19920 or acac:EYQ97_14895 or arf:AR1Y2_3016 or arf:AR1Y2_3035.
- 6-O-phosphonato-beta-D-fructofuranose + Phosphate -> H2O + Acetylphosphate + D-Erythrose4-phosphate in the cytosol. D-fructose-6-phosphate D-erythrose-4-phosphate-lyase (adding phosphate, acetyl-phosphate-forming) (EC 4.1.2.22), encoded by rix:RO1_37910.

Genes: bprl:CL2_19910, acac:EYQ97_14470, acac:EYQ97_02305, acac:EYQ97_08020, bthv:CQJ30_17465, acac:EYQ97_15530, acac:EYQ97_10805, hor:Hore_18020, arf:AR1Y2_0119, acac:EYQ97_11970, bprl:CL2_19920, acac:EYQ97_14895, arf:AR1Y2_3016, arf:AR1Y2_3035, bprl:CL2_23280, acac:EYQ97_13195, acac:EYQ97_13200, apv:Apar_0129, arf:AR1Y2_0639, rix:RO1_37910